Pathway: Glycerophospholipid metabolism - Leishmania mexicana
KEGG pathway lmi00564
Organism: Leishmania mexicana (Eukaryotes > Protists > Euglenozoa > Kinetoplasts)
Genes are placed on KEGG's reference pathway by orthology. The organism may not use every step.
Only part of this genome's gene assignments is listed here.
Class: Metabolism > Lipid metabolism

Phosphatidylcholine (PC) biosynthesis, PE => PC (module M00091, complete in this genome):
1) Phosphatidylethanolamine => Phosphatidyl-N-methylethanolamine. S-Adenosyl-L-methionine + Phosphatidylethanolamine <=> S-Adenosyl-L-homocysteine + Phosphatidyl-N-methylethanolamine (R02056, EC 2.1.1.17). Catalysed by phosphatidylethanolamine/phosphatidyl-N-methylethanolamine N-methyltransferase: LMXM_30_2290; phosphatidylethanolamine N-methyltransferase: LMXM_30_3120.
2) Phosphatidyl-N-methylethanolamine => Phosphatidyl-N-dimethylethanolamine. S-Adenosyl-L-methionine + Phosphatidyl-N-methylethanolamine <=> S-Adenosyl-L-homocysteine + Phosphatidyl-N-dimethylethanolamine (R03424, EC 2.1.1.71). Catalysed by phosphatidylethanolamine/phosphatidyl-N-methylethanolamine N-methyltransferase: LMXM_30_2290.
3) Phosphatidyl-N-dimethylethanolamine => Phosphatidylcholine. S-Adenosyl-L-methionine + Phosphatidyl-N-dimethylethanolamine <=> S-Adenosyl-L-homocysteine + Phosphatidylcholine (R01320, EC 2.1.1.71). Catalysed by phosphatidylethanolamine/phosphatidyl-N-methylethanolamine N-methyltransferase: LMXM_30_2290.

Phosphatidylethanolamine (PE) biosynthesis, ethanolamine => PE (module M00092, partly present):
1) Ethanolamine => Ethanolamine phosphate. Reaction R01468.
2) Ethanolamine phosphate => CDP-ethanolamine. CTP + Ethanolamine phosphate <=> Diphosphate + CDP-ethanolamine (R02038, EC 2.7.7.14). Catalysed by ethanolamine-phosphate cytidylyltransferase: LMXM_31_0890.
3) CDP-ethanolamine => Phosphatidylethanolamine. CDP-ethanolamine + 1,2-Diacyl-sn-glycerol <=> CMP + Phosphatidylethanolamine (R02057, EC 2.7.8.1). Catalysed by ethanolaminephosphotransferase: LMXM_03_0821, LMXM_36_5900.

Phosphatidylethanolamine (PE) biosynthesis, PA => PS => PE (module M00093, partly present):
1) Phosphatidate => CDP-diacylglycerol. CTP + Phosphatidate <=> Diphosphate + CDP-diacylglycerol (R01799, EC 2.7.7.41). Catalysed by phosphatidate cytidylyltransferase: LMXM_26_1620.
2) CDP-diacylglycerol => Phosphatidylserine. Reaction R01800.
3) Phosphatidylserine => Phosphatidylethanolamine. Phosphatidylserine <=> Phosphatidylethanolamine + CO2 (R02055, EC 4.1.1.65). Catalysed by phosphatidylserine decarboxylase: LMXM_34_4590.

Further reactions:
Phosphatidate => 1,2-Diacyl-sn-glycerol. Phosphatidate + H2O <=> 1,2-Diacyl-sn-glycerol + Orthophosphate (R02239, EC 3.1.3.4). Catalysed by phospholipid phosphatase: LMXM_18_0440; phosphatidate phosphatase LPIN: LMXM_06_0830; diacylglycerol diphosphate phosphatase / phosphatidate phosphatase: LMXM_18_0430, LMXM_19_1351.
1,2-Diacyl-sn-glycerol => Phosphatidate. ATP + 1,2-Diacyl-sn-glycerol <=> ADP + Phosphatidate (R02240, EC 2.7.1.107). Catalysed by diacylglycerol kinase (ATP): LMXM_34_5370.
1-Acyl-sn-glycero-3-phosphocholine => sn-Glycero-3-phosphocholine. 1-Acyl-sn-glycero-3-phosphocholine + H2O <=> sn-Glycero-3-phosphocholine + Fatty acid (R02746, EC 3.1.1.5). Catalysed by lysophospholipase I: LMXM_24_1840.
sn-Glycero-3-phosphocholine => sn-Glycerol 3-phosphate + Choline. sn-Glycero-3-phosphocholine + H2O <=> Choline + sn-Glycerol 3-phosphate (R01030, EC 3.1.4.46). Catalysed by glycerophosphoryl diester phosphodiesterase: LMXM_36_5960.
sn-Glycerol 3-phosphate <=> Glycerone phosphate. sn-Glycerol 3-phosphate + NAD+ <=> Glycerone phosphate + NADH + H+ (R00842, EC 1.1.1.8). Catalysed by glycerol-3-phosphate dehydrogenase (NAD+): LMXM_10_0510.
Glycerone phosphate => Acylglycerone phosphate. Acyl-CoA + Glycerone phosphate <=> CoA + Acylglycerone phosphate (R01013, EC 2.3.1.42). Catalysed by glyceronephosphate O-acyltransferase: LMXM_33_1090.
sn-Glycerol 3-phosphate <=> Glycerone phosphate. sn-Glycerol 3-phosphate + FAD <=> Glycerone phosphate + FADH2 (R00848, EC 1.1.5.3). Catalysed by glycerol-3-phosphate dehydrogenase: LMXM_20_0430, LMXM_28_0240.
sn-Glycerol 3-phosphate => 1-Acyl-sn-glycerol 3-phosphate. sn-Glycerol 3-phosphate + Acyl-CoA <=> 1-Acyl-sn-glycerol 3-phosphate + CoA (R00851, EC 2.3.1.15). Catalysed by glycerol-3-phosphate O-acyltransferase / dihydroxyacetone phosphate acyltransferase: LMXM_03_0080.
Phosphatidylethanolamine => Ethanolamine phosphate + 1,2-Diacyl-sn-glycerol. Phosphatidylethanolamine + H2O <=> 1,2-Diacyl-sn-glycerol + Ethanolamine phosphate (R02052, EC 3.1.4.62). Catalysed by sphingomyelin synthase / ceramide phosphoethanolamine synthase / phosphatidylethanolamine phospholipase C: LMXM_34_4990.
1-Acyl-sn-glycero-3-phosphoethanolamine => sn-Glycero-3-phosphoethanolamine. 1-Acyl-sn-glycero-3-phosphoethanolamine + H2O <=> Fatty acid + sn-Glycero-3-phosphoethanolamine (R03416, EC 3.1.1.5). Catalysed by lysophospholipase I: LMXM_24_1840.
sn-Glycero-3-phosphoethanolamine => Ethanolamine + sn-Glycerol 3-phosphate. sn-Glycero-3-phosphoethanolamine + H2O <=> Ethanolamine + sn-Glycerol 3-phosphate (R01470, EC 3.1.4.46). Catalysed by glycerophosphoryl diester phosphodiesterase: LMXM_36_5960.
CDP-diacylglycerol => Phosphatidylglycerophosphate. CDP-diacylglycerol + sn-Glycerol 3-phosphate <=> CMP + Phosphatidylglycerophosphate (R01801, EC 2.7.8.5). Catalysed by CDP-diacylglycerol---glycerol-3-phosphate 3-phosphatidyltransferase: LMXM_07_0200.
CDP-diacylglycerol => 1-Phosphatidyl-D-myo-inositol. CDP-diacylglycerol + myo-Inositol <=> CMP + 1-Phosphatidyl-D-myo-inositol (R01802, EC 2.7.8.11). Catalysed by CDP-diacylglycerol--inositol 3-phosphatidyltransferase: LMXM_26_2480.

Modules complete in this genome:
Phosphatidylcholine (PC) biosynthesis, PE => PC (M00091)
